A KEGG organism pathway
Organism: Petaurus breviceps papuanus (sugar glider) (Eukaryotes > Animals > Mammals > other Metatheria)
Genes are placed on KEGG's reference pathway by orthology. The organism may not use every step.

## Interactions and regulation (reference wiring, genes placed by orthology)
- Key: -> activation, -| inhibition, => induced expression, =| repressed expression, --- binding, -+- dissociation, ..> indirect effect, -/- lost interaction, ... state change.
- 3',5'-Cyclic AMP -> RAPGEF2; PRKACA/PRKACB
- RAPGEF2 -> NRAS group (NRAS, RRAS, RRAS2, MRAS)
- NRAS group -> BRAF; RAF1
- NRAS group is linked to MAP3K1 (relation type not given)
- RAF1 phosphorylates MAP2K1 and MAP2K2
- MAP2K2 phosphorylates MAPK3/MAPK1
- MAPK3/MAPK1 --- LAMTOR3
- MAPK3/MAPK1 phosphorylates MAPT, PLA2G4A group (PLA2G4A, PLA2G4C, PLA2G4B, PLA2G4E, PLA2G4D, PLA2G4F), MKNK2/138165010 [MKNK]/138165376 [MKNK], RPS6KA3 group (RPS6KA3, RPS6KA6, RPS6KA2, RPS6KA1), CFP, ELK4 and the complex of MYC + MAX
- LAMTOR3 --- MAP2K1; MAP2K2
- MAP2K1 phosphorylates MAPK3/MAPK1
- RPS6KA3 group phosphorylates ATF4
- MKNK2/138165010 [MKNK]/138165376 [MKNK] phosphorylates ATF4
- BRAF phosphorylates MAP2K1 and MAP2K2
- MAP3K1 phosphorylates CHUK/IKBKB/IKBKG, MAP2K4, MAP2K1 and MAP2K2
- CHUK/IKBKB/IKBKG ..> NFKB1/NFKB2/RELA
- MAP2K4 --- MAPK8IP3; CRK/CRKL; FLNA; ARRB2/ARRB1
- MAP2K4 phosphorylates MAPK8/MAPK9/MAPK10
- MAPK8IP3 --- MAP3K1
- MAPK8/MAPK9/MAPK10 --- MAPK8IP3; CRK/CRKL
- MAPK8/MAPK9/MAPK10 phosphorylates FOS, JUND, CFP and TP53
- MAPK8/MAPK9/MAPK10 -| NFATC1; NFATC3 (phosphorylation)
- PRKACA/PRKACB phosphorylates RAP1A/RAP1B
- RAP1A/RAP1B -> BRAF
- Diacylglycerol -> PRKCA/PRKCB/PRKCG; PRKACA/PRKACB
- PRKCA/PRKCB/PRKCG phosphorylates NRAS group and RAF1
- CACNA1A group (CACNA1A, CACNA1B, CACNA1C, CACNA1D, CACNA1E, CACNA1F, CACNA1G, CACNA1H, CACNA1I, CACNA1S, CACNA2D2, CACNA2D3, CACNA2D4, CACNB1, CACNB2, CACNG1, CACNG2, CACNG3, CACNG4, CACNG7, 138168122 [CACNG6]) is linked to RASGRF1/RASGRF2 and RASGRP1 group (RASGRP1, RASGRP2, RASGRP3, RASGRP4) via Calcium cation
- RASGRP1 group -> NRAS group
- RASGRF1/RASGRF2 -> NRAS group
- EGF group (EGF, TGFA, EREG, AREG, FGF1, FGF2, FGF16, FGF4, FGF3, FGF9, FGF5, FGF10, FGF8, FGF7, FGF6, FGF22, FGF18, FGF20, FGF17, FGF19, FGF21, FGF23, NGF, BDNF, NTF3, NTF4, INS, IGF1, IGF2, PDGFA, PDGFB, PDGFD, PDGFC, CSF1, KITLG, FLT3LG, VEGFB, PGF, VEGFC, VEGFD, ANGPT1, ANGPT2, ANGPT4, EFNA1, EFNA3, EFNA4, EFNA5, EFNA2, GDNF, NRTN, PSPN) -> EGFR group (EGFR, ERBB2, ERBB3, ERBB4, FGFR1, FGFR2, FGFR3, FGFR4, NGFR, NTRK1, NTRK2, INSR, IGF1R, PDGFRA, PDGFRB, CSF1R, KIT, FLT3, FLT1, FLT4, KDR, MET, TEK, RET, 138167165 [NGFR], 138177215 [FLT1])
- GNA12 group (GNA12, GNG14, GNG12, 138164873 [GNG12]) -> RASA2
- RASA2 -| NRAS group
- SOS2/SOS1 --- GRB2
- SOS2/SOS1 -> NRAS group
- GRB2 --- EGFR group
- NF1 -| NRAS group
- RASA1 -| NRAS group
- PTPRR group (PTPRR, PTPN5, PTPN7, DUSP3) -| MAPK3/MAPK1 (dephosphorylation)
- DUSP1 group (DUSP1, DUSP2, DUSP7, DUSP5, DUSP16, DUSP4, DUSP8, DUSP6, DUSP10) -| MAPK3/MAPK1 (dephosphorylation)
- 138149979 [HSPA1_6_8]/138161323 [HSPA1_6_8] -| MAPK8/MAPK9/MAPK10
- PPP3CB group (PPP3CB, PPP3CC, PPP3CA, PPP3R1) dephosphorylates NFATC1 and NFATC3
- the complex of ELK4 + CFP => FOS
- RAC1 group (RAC1, CDC42, RAC2, RAC3) -> MAP3K1; PAK1/PAK2
- PAK1/PAK2 phosphorylates MAP3K2/MAP3K3
- MAP4K4 phosphorylates MAP3K1
- 138176453 [MAP4K3] phosphorylates MAP3K1
- MAP3K9/MAP3K10/MAP3K21 phosphorylates MAP2K7
- MAP2K7 --- MAPK8IP3
- MAP2K7 phosphorylates MAPK8/MAPK9/MAPK10
- MAP3K8 phosphorylates MAP3K14, CHUK/IKBKB/IKBKG, MAP2K1 and MAP2K2
- MAP3K14 ..> NFKB1/NFKB2/RELA
- MAP3K14 phosphorylates CHUK/IKBKB/IKBKG
- PPM1A -| MAP2K3; MAP2K6; MAP2K7; MAP2K4 (dephosphorylation)
- MAP2K6 phosphorylates MAPK14 group (MAPK14, MAPK13, MAPK11, MAPK12)
- MAPK14 group phosphorylates ATF2, CFP, TP53, ELK4, DDIT3, MAX, MEF2C, MAPKAPK5, MAPKAPK2/MAPKAPK3, RPS6KA5/RPS6KA4 and CDC25B
- RPS6KA5/RPS6KA4 phosphorylates ATF4
- MAPKAPK2/MAPKAPK3 phosphorylates HSPB1 and ATF4
- MAPKAPK5 phosphorylates HSPB1
- MAP2K3 phosphorylates MAPK14 group
- MAPK8IP1 --- MAPK8/MAPK9/MAPK10; MAP2K7; MAP3K11; MAP4K1
- MAP4K1 phosphorylates MAP3K11
- MAP3K11 --- MAPK8IP3
- MAP3K11 phosphorylates MAP2K7
- DUSP2 group (DUSP2, DUSP7, DUSP5, DUSP16, DUSP4, DUSP8, DUSP10) -| MAPK8/MAPK9/MAPK10; MAPK14 group (dephosphorylation)
- MECOM -| MAPK8/MAPK9/MAPK10
- TNF -> TNFRSF1A
- TNFRSF1A is linked to TRADD (relation type not given)
- TRADD -> TRAF2
- TRADD -> CASP3/138167367 [CASP3] (indirect effect)
- CASP3/138167367 [CASP3] -> STK4/STK3; PAK1/PAK2; MAP3K1
- TRAF2 -> MAP4K2; MAP3K5; MAP3K1; TAB1
- MAP3K5 phosphorylates MAP2K3 and MAP2K6
- IL1A/IL1B -> IL1RAP/138171194 [IL1R1]
- IL1RAP/138171194 [IL1R1] -> MYD88
- MYD88 -> IRAK1/IRAK4
- IRAK1/IRAK4 -> TRAF6 (indirect effect)
- TRAF6 --- TAB1
- FASLG -> FAS
- FAS -> DAXX
- DAXX -> MAP3K5
- TGFB1/TGFB2/TGFB3 -> TGFBR2/TGFBR1
- TGFBR2/TGFBR1 -> DAXX
- Lipopolysaccharide -> CD14
- CD14 ..> TAB1
- MAP3K12/MAP3K13 phosphorylates MAP2K7
- MAP3K20 phosphorylates MAP2K7
- MAP3K6 phosphorylates MAP2K3 and MAP2K6
- AKT3/AKT2/AKT1 -| MAP3K5; MAP2K4 (phosphorylation)
- PTPRR group -| MAPK8/MAPK9/MAPK10; MAPK14 group (dephosphorylation)
- GADD45B group (GADD45B, GADD45G, GADD45A, 138164875 [GADD45]) -> MAP3K4
- MAP3K4 -> MAP2K3; MAP2K6 (phosphorylation)
- TAB2 --- TRAF6
- ECSIT --- TRAF6
- TAOK2/TAOK3/TAOK1 -> MAP2K3; MAP2K6 (phosphorylation)
- PPP5C -| MAP3K5 (dephosphorylation)
- MAP2K5 phosphorylates MAPK7
- MAPK7 phosphorylates NR4A1

## Genes
- CASP3 (138167346): caspase 3 [K02187; EC 3.4.22.56]
- 138167367: caspase 3 [K02187; EC 3.4.22.56]
- DAXX (138150060): death-associated protein 6 [K02308]
- NFKB1 (138165627): nuclear factor NF-kappa-B p105 subunit [K02580]
- NGF (138162817): nerve growth factor, beta [K02582]
- NGFR (138143169): tumor necrosis factor receptor superfamily member 16 [K02583]
- 138167165: tumor necrosis factor receptor superfamily member 16 [K02583]
- PRKCA (138152611): (RefSeq) protein kinase C alpha type isoform X1 [K02677; EC 2.7.11.13]
- SOS2 (138156847): son of sevenless [K03099]
- SOS1 (138177423): son of sevenless [K03099]
- TNF (138150294): tumor necrosis factor superfamily, member 2 [K03156]
- TNFRSF1A (138175627): tumor necrosis factor receptor superfamily member 1A [K03158]
- TRADD (138159431): tumor necrosis factor receptor type 1-associated DEATH domain protein [K03171]
- TRAF2 (138176711): TNF receptor-associated factor 2 [K03173; EC 2.3.2.27]
- TRAF6 (138163841): TNF receptor-associated factor 6 [K03175; EC 2.3.2.27]
- NTRK1 (138176738): (RefSeq) high affinity nerve growth factor receptor [K03176; EC 2.7.10.1]
- 138149979: heat shock 70 kDa protein 1-like [K03283]
- 138161323: heat shock cognate 71 kDa protein-like [K03283]
- CACNA1A (138157405): voltage-dependent calcium channel P/Q type alpha-1A [K04344]
- PRKACA (138157385): (RefSeq) cAMP-dependent protein kinase catalytic subunit alpha isoform X1 [K04345; EC 2.7.11.11]
- PRKACB (138166178): (RefSeq) cAMP-dependent protein kinase catalytic subunit beta isoform X1 [K04345; EC 2.7.11.11]
- GNA12 (138158667): guanine nucleotide-binding protein subunit alpha-12 [K04346]
- GNG14 (138157430): guanine nucleotide-binding protein G(I)/G(S)/G(O) subunit gamma-12 [K04347]
- 138164873: guanine nucleotide-binding protein G(I)/G(S)/G(O) subunit gamma-12 [K04347]
- GNG12 (138165248): guanine nucleotide-binding protein G(I)/G(S)/G(O) subunit gamma-12 [K04347]
- PPP3CB (138146394): serine/threonine-protein phosphatase 2B catalytic subunit [K04348; EC 3.1.3.16]
- PPP3CC (138152040): serine/threonine-protein phosphatase 2B catalytic subunit [K04348; EC 3.1.3.16]
- PPP3CA (138169197): serine/threonine-protein phosphatase 2B catalytic subunit [K04348; EC 3.1.3.16]
- RASGRF1 (138169311): Ras-specific guanine nucleotide-releasing factor 1 [K04349]
- RASGRP1 (138175372): RAS guanyl-releasing protein 1 [K04350]
- RASA1 (138158820): Ras GTPase-activating protein 1 [K04352]
- RAP1A (138162251): Ras-related protein Rap-1A [K04353]
- BDNF (138163791): brain-derived neurotrophic factor [K04355]
- NTF3 (138175633): neurotrophin 3 [K04356]
- EGF (138170775): epidermal growth factor [K04357]
- FGF16 (138141691): fibroblast growth factor [K04358]
- FGF4 (138144706): fibroblast growth factor [K04358]
- FGF3 (138144733): fibroblast growth factor [K04358]
- FGF9 (138155531): fibroblast growth factor [K04358]
- FGF5 (138164951): fibroblast growth factor [K04358]
- FGF10 (138166852): fibroblast growth factor [K04358]
- FGF8 (138168626): fibroblast growth factor [K04358]
- FGF7 (138168974): fibroblast growth factor [K04358]
- FGF6 (138171929): fibroblast growth factor [K04358]
- FGF22 (138172174): fibroblast growth factor [K04358]
- FGF18 (138172657): fibroblast growth factor [K04358]
- FGF20 (138174521): fibroblast growth factor [K04358]
- FGF17 (138176377): fibroblast growth factor [K04358]
- PDGFA (138158718): platelet-derived growth factor subunit A [K04359]
- NTRK2 (138174816): (RefSeq) BDNF\/NT-3 growth factors receptor isoform X1 [K04360; EC 2.7.10.1]
- EGFR (138157940): (RefSeq) epidermal growth factor receptor [K04361; EC 2.7.10.1]
- FGFR1 (138152113): (RefSeq) fibroblast growth factor receptor 1 isoform X1 [K04362; EC 2.7.10.1]
- PDGFRA (138175015): (RefSeq) platelet-derived growth factor receptor alpha isoform X1 [K04363; EC 2.7.10.1]
- GRB2 (138152519): growth factor receptor-bound protein 2 [K04364]
- BRAF (138160673): (RefSeq) serine\/threonine-protein kinase B-raf isoform X1 [K04365; EC 2.7.11.1]
- RAF1 (138158036): (RefSeq) RAF proto-oncogene serine\/threonine-protein kinase [K04366; EC 2.7.11.1]
- MAP2K1 (138169106): (RefSeq) dual specificity mitogen-activated protein kinase kinase 1 isoform X1 [K04368; EC 2.7.12.2]
- MAP2K2 (138160244): (RefSeq) dual specificity mitogen-activated protein kinase kinase 2 isoform X1 [K04369; EC 2.7.12.2]
- LAMTOR3 (138165778): ragulator complex protein LAMTOR3 [K04370]
- MAPK3 (138142603): (RefSeq) mitogen-activated protein kinase 3 isoform X1 [K04371; EC 2.7.11.24]
- MAPK1 (138171419): (RefSeq) mitogen-activated protein kinase 1 [K04371; EC 2.7.11.24]
- MKNK2 (138149858): (RefSeq) MAP kinase-interacting serine\/threonine-protein kinase 2 isoform X1 [K04372; EC 2.7.11.1]
- 138165010: MAP kinase-interacting serine\/threonine-protein kinase 1 isoform X1 [K04372; EC 2.7.11.1]
- 138165376: MAP kinase-interacting serine\/threonine-protein kinase 1 isoform X1 [K04372; EC 2.7.11.1]
- RPS6KA3 (138142384): (RefSeq) ribosomal protein S6 kinase alpha-3 isoform X1 [K04373; EC 2.7.11.1]
- RPS6KA6 (138145740): (RefSeq) ribosomal protein S6 kinase alpha-6 [K04373; EC 2.7.11.1]
- RPS6KA2 (138147815): (RefSeq) ribosomal protein S6 kinase alpha-2 [K04373; EC 2.7.11.1]
- RPS6KA1 (138154501): (RefSeq) ribosomal protein S6 kinase alpha-1 isoform X1 [K04373; EC 2.7.11.1]
- ATF4 (138173010): cyclic AMP-dependent transcription factor ATF-4 [K04374]
- CFP (138177134): ETS domain-containing protein Elk-1 [K04375]
- ELK4 (138151168): ETS domain-containing protein Elk-4 [K04376]
- MYC (138156088): Myc proto-oncogene protein [K04377]
- FOS (138164434): proto-oncogene protein c-fos [K04379]
- MAPT (138152436): microtubule-associated protein tau [K04380]
- IL1A (138160793): interleukin 1 alpha [K04383]
- 138171194: interleukin 1 receptor type I [K04386]
- TGFBR2 (138161713): (RefSeq) TGF-beta receptor type-2 [K04388; EC 2.7.11.30]
- FASLG (138144222): tumor necrosis factor ligand superfamily member 6 [K04389]
- FAS (138172147): tumor necrosis factor receptor superfamily member 6 [K04390]
- CD14 (138174161): monocyte differentiation antigen CD14 [K04391]
- RAC1 (138158739): Ras-related C3 botulinum toxin substrate 1 [K04392]
- CDC42 (138154061): cell division control protein 42 [K04393]
- GADD45B (138152857): growth arrest and DNA-damage-inducible protein [K04402]
- GADD45G (138161273): growth arrest and DNA-damage-inducible protein [K04402]
- 138164875: growth arrest and DNA-damage-inducible protein [K04402]
- GADD45A (138165249): growth arrest and DNA-damage-inducible protein [K04402]
- TAB1 (138173005): TAK1-binding protein 1 [K04403]
- TAB2 (138147301): TAK1-binding protein 2 [K04404]
- ECSIT (138157439): evolutionarily conserved signaling intermediate in Toll pathway [K04405]
- 138176453: mitogen-activated protein kinase kinase kinase kinase 3 isoform X1 [K04406; EC 2.7.11.1]
- MAP4K4 (138171186): (RefSeq) mitogen-activated protein kinase kinase kinase kinase 4 isoform X1 [K04407; EC 2.7.11.1]
- MAP4K1 (138154073): (RefSeq) mitogen-activated protein kinase kinase kinase kinase 1 [K04408; EC 2.7.11.1]
- PAK1 (138148300): (RefSeq) serine\/threonine-protein kinase PAK 1 isoform X1 [K04409; EC 2.7.11.1]
- PAK2 (138143756): (RefSeq) serine\/threonine-protein kinase PAK 2 [K04410; EC 2.7.11.1]
- STK4 (138149024): (RefSeq) serine\/threonine-protein kinase 4 isoform X1 [K04411]
- STK3 (138155725): (RefSeq) serine\/threonine-protein kinase 3 isoform X1 [K04412]
- MAP4K2 (138144846): (RefSeq) mitogen-activated protein kinase kinase kinase kinase 2 [K04414; EC 2.7.11.1]
- MAP3K8 (138159977): (RefSeq) mitogen-activated protein kinase kinase kinase 8 [K04415; EC 2.7.11.25]
- MAP3K1 (138167517): (RefSeq) mitogen-activated protein kinase kinase kinase 1 isoform X1 [K04416; EC 2.7.11.25]
- MAP3K9 (138164170): (RefSeq) mitogen-activated protein kinase kinase kinase 9 [K04417; EC 2.7.11.25]
- MAP3K10 (138153996): (RefSeq) mitogen-activated protein kinase kinase kinase 10 [K04418; EC 2.7.11.25]
- MAP3K11 (138144854): (RefSeq) mitogen-activated protein kinase kinase kinase 11 isoform X1 [K04419; EC 2.7.11.25]
- MAP3K2 (138145233): (RefSeq) mitogen-activated protein kinase kinase kinase 2 [K04420; EC 2.7.11.25]
- MAP3K3 (138152457): (RefSeq) mitogen-activated protein kinase kinase kinase 3 isoform X1 [K04421; EC 2.7.11.25]
- MAP3K13 (138162311): (RefSeq) mitogen-activated protein kinase kinase kinase 13 [K04422; EC 2.7.11.25]
- MAP3K12 (138171651): (RefSeq) mitogen-activated protein kinase kinase kinase 12 [K04423; EC 2.7.11.25]
- MAP3K20 (138146501): (RefSeq) mitogen-activated protein kinase kinase kinase 20 isoform X1 [K04424; EC 2.7.11.25]
- MAP3K6 (138153991): (RefSeq) mitogen-activated protein kinase kinase kinase 6 isoform X1 [K04425; EC 2.7.11.25]
- MAP3K5 (138153106): (RefSeq) mitogen-activated protein kinase kinase kinase 5 [K04426; EC 2.7.11.25]
- MAP3K4 (138147798): (RefSeq) mitogen-activated protein kinase kinase kinase 4 isoform X1 [K04428; EC 2.7.11.25]
- TAOK2 (138142478): (RefSeq) serine\/threonine-protein kinase TAO2 isoform X1 [K04429; EC 2.7.11.1]
- TAOK3 (138156364): (RefSeq) serine\/threonine-protein kinase TAO3 isoform X1 [K04429; EC 2.7.11.1]
- TAOK1 (138162511): (RefSeq) LOW QUALITY PROTEIN: serine\/threonine-protein kinase TAO1 [K04429; EC 2.7.11.1]
- MAP2K4 (138152711): (RefSeq) dual specificity mitogen-activated protein kinase kinase 4 isoform X1 [K04430; EC 2.7.12.2]
- MAP2K7 (138166847): (RefSeq) dual specificity mitogen-activated protein kinase kinase 7 isoform X1 [K04431; EC 2.7.12.2]
- MAP2K3 (138158622): (RefSeq) dual specificity mitogen-activated protein kinase kinase 3 isoform X1 [K04432; EC 2.7.12.2]
- MAP2K6 (138152587): (RefSeq) dual specificity mitogen-activated protein kinase kinase 6 isoform X1 [K04433; EC 2.7.12.2]
- MAPK8IP1 (138163870): mitogen-activated protein kinase 8 interacting protein 1 [K04434]
- MAPK8IP3 (138177737): mitogen-activated protein kinase 8 interacting protein 3 [K04436]
- FLNA (138142684): filamin-A [K04437]
- CRK (138162485): C-crk adapter molecule crk [K04438]
- CRKL (138171408): C-crk adapter molecule crk [K04438]
- ARRB2 (138142172): beta-arrestin [K04439]
- ARRB1 (138148212): beta-arrestin [K04439]
- MAPK8 (138145585): (RefSeq) mitogen-activated protein kinase 8 isoform X1 [K04440; EC 2.7.11.24]
- MAPK9 (138153422): (RefSeq) mitogen-activated protein kinase 9 isoform X1 [K04440; EC 2.7.11.24]
- MAPK10 (138165197): (RefSeq) mitogen-activated protein kinase 10 isoform X1 [K04440; EC 2.7.11.24]
- MAPK14 (138150120): (RefSeq) mitogen-activated protein kinase 14 isoform X1 [K04441; EC 2.7.11.24]
- MAPK13 (138150124): (RefSeq) mitogen-activated protein kinase 13 isoform X1 [K04441; EC 2.7.11.24]
- MAPK11 (138173051): (RefSeq) mitogen-activated protein kinase 11 [K04441; EC 2.7.11.24]
- MAPK12 (138173052): (RefSeq) mitogen-activated protein kinase 12 isoform X1 [K04441; EC 2.7.11.24]
- MAPKAPK5 (138156222): (RefSeq) MAP kinase-activated protein kinase 5 isoform X1 [K04442; EC 2.7.11.1]
- MAPKAPK2 (138151254): (RefSeq) MAP kinase-activated protein kinase 2 [K04443; EC 2.7.11.1]
- MAPKAPK3 (138167047): (RefSeq) MAP kinase-activated protein kinase 3 [K04444; EC 2.7.11.1]
- RPS6KA5 (138159683): (RefSeq) ribosomal protein S6 kinase alpha-5 isoform X1 [K04445; EC 2.7.11.1]
- NFATC1 (138166523): nuclear factor of activated T-cells, cytoplasmic 1 [K04446]
- JUND (138143816): transcription factor jun-D [K04449]
- ATF2 (138146516): cyclic AMP-dependent transcription factor ATF-2 [K04450]
- TP53 (138173979): tumor protein p53 [K04451]
- DDIT3 (138155097): DNA damage-inducible transcript 3 [K04452]
- MAX (138156894): Max protein [K04453]
- MEF2C (138158823): MADS-box transcription enhancer factor 2C [K04454]
- HSPB1 (138162356): heat shock protein beta-1 [K04455]
- AKT3 (138143237): (RefSeq) RAC-gamma serine\/threonine-protein kinase [K04456; EC 2.7.11.1]
- AKT2 (138154252): (RefSeq) RAC-beta serine\/threonine-protein kinase [K04456; EC 2.7.11.1]
- AKT1 (138173755): (RefSeq) RAC-alpha serine\/threonine-protein kinase isoform X1 [K04456; EC 2.7.11.1]
- PPM1A (138164344): protein phosphatase 1A [K04457; EC 3.1.3.16]
- PTPRR (138156567): receptor-type tyrosine-protein phosphatase R [K04458; EC 3.1.3.48]
- DUSP2 (138151990): dual specificity protein phosphatase [K04459; EC 3.1.3.16, 3.1.3.48]
- DUSP7 (138167026): dual specificity protein phosphatase [K04459; EC 3.1.3.16, 3.1.3.48]
- DUSP5 (138169468): dual specificity protein phosphatase [K04459; EC 3.1.3.16, 3.1.3.48]
- DUSP16 (138171944): dual specificity protein phosphatase [K04459; EC 3.1.3.16, 3.1.3.48]
- DUSP4 (138174614): dual specificity protein phosphatase [K04459; EC 3.1.3.16, 3.1.3.48]
- DUSP8 (138176557): dual specificity protein phosphatase [K04459; EC 3.1.3.16, 3.1.3.48]
- PPP5C (138161970): serine/threonine-protein phosphatase 5 [K04460; EC 3.1.3.16]
- PPM1B (138148791): protein phosphatase 1B [K04461; EC 3.1.3.16]
- MECOM (138157761): [histone H3]-lysine9 N-methyltransferase (ecotropic virus integration site 1 protein) [K04462; EC 2.1.1.367]
- MAP2K5 (138168312): (RefSeq) dual specificity mitogen-activated protein kinase kinase 5 [K04463; EC 2.7.12.2]
- MAPK7 (138158890): (RefSeq) mitogen-activated protein kinase 7 isoform X1 [K04464; EC 2.7.11.24]
- NR4A1 (138164614): nuclear receptor subfamily 4 group A member 1 [K04465]
- MAP3K14 (138152424): (RefSeq) mitogen-activated protein kinase kinase kinase 14 [K04466; EC 2.7.11.25]
- CHUK (138148571): (RefSeq) inhibitor of nuclear factor kappa-B kinase subunit alpha isoform X1 [K04467; EC 2.7.11.10]
- NLK (138162554): (RefSeq) serine\/threonine-protein kinase NLK [K04468; EC 2.7.11.24]
- NFKB2 (138168347): nuclear factor of kappa light polypeptide gene enhancer in B-cells 2 [K04469]
- IL1B (138160790): interleukin 1 beta [K04519]
- INS (138176514): insulin [K04526]
- INSR (138164361): (RefSeq) insulin receptor isoform X1 [K04527; EC 2.7.10.1]
- TGFBR1 (138175346): (RefSeq) TGF-beta receptor type-1 isoform X1 [K04674; EC 2.7.11.30]
- IL1RAP (138157649): interleukin 1 receptor accessory protein [K04723]
- MYD88 (138158225): myeloid differentiation primary response protein MyD88 [K04729]
- IRAK1 (138177309): (RefSeq) interleukin-1 receptor-associated kinase 1 isoform X1 [K04730; EC 2.7.11.1]
- IRAK4 (138165861): (RefSeq) interleukin-1 receptor-associated kinase 4 [K04733; EC 2.7.11.1]
- RELA (138144857): transcription factor p65 [K04735]
- CACNA1B (138149548): voltage-dependent calcium channel N type alpha-1B [K04849]
- CACNA1C (138165915): voltage-dependent calcium channel L type alpha-1C [K04850]
- CACNA1D (138158247): voltage-dependent calcium channel L type alpha-1D [K04851]
- CACNA1E (138150970): voltage-dependent calcium channel R type alpha-1E [K04852]
- CACNA1F (138157433): voltage-dependent calcium channel L type alpha-1F [K04853]
- CACNA1G (138145884): voltage-dependent calcium channel T type alpha-1G [K04854]
- CACNA1H (138177547): voltage-dependent calcium channel T type alpha-1H [K04855]
- CACNA1I (138173013): voltage-dependent calcium channel T type alpha-1I [K04856]
- CACNA1S (138151065): voltage-dependent calcium channel L type alpha-1S [K04857]
- CACNA2D2 (138166904): voltage-dependent calcium channel alpha-2/delta-2 [K04859]
- CACNA2D3 (138158239): voltage-dependent calcium channel alpha-2/delta-3 [K04860]
- CACNA2D4 (138165918): voltage-dependent calcium channel alpha-2/delta-4 [K04861]
- CACNB1 (138150824): voltage-dependent calcium channel beta-1 [K04862]
- CACNB2 (138159924): voltage-dependent calcium channel beta-2 [K04863]
- CACNG1 (138152614): voltage-dependent calcium channel gamma-1 [K04866]
- CACNG2 (138156740): voltage-dependent calcium channel gamma-2 [K04867]
- CACNG3 (138143563): voltage-dependent calcium channel gamma-3 [K04868]
- CACNG4 (138152613): voltage-dependent calcium channel gamma-4 [K04869]
- 138168122: voltage-dependent calcium channel gamma-6 subunit-like [K04871]
- CACNG7 (138173392): voltage-dependent calcium channel gamma-7 [K04872]
- ERBB2 (138150811): (RefSeq) receptor tyrosine-protein kinase erbB-2 [K05083; EC 2.7.10.1]
- ERBB3 (138154367): (RefSeq) receptor tyrosine-protein kinase erbB-3 isoform X1 [K05084; EC 2.7.10.1]
- ERBB4 (138151668): (RefSeq) receptor tyrosine-protein kinase erbB-4 [K05085; EC 2.7.10.1]
- IGF1R (138169220): (RefSeq) insulin-like growth factor 1 receptor [K05087; EC 2.7.10.1]
- PDGFRB (138172874): (RefSeq) platelet-derived growth factor receptor beta [K05089; EC 2.7.10.1]
- CSF1R (138172778): (RefSeq) macrophage colony-stimulating factor 1 receptor [K05090; EC 2.7.10.1]
- KIT (138175016): (RefSeq) mast\/stem cell growth factor receptor Kit isoform X1 [K05091; EC 2.7.10.1]
- FLT3 (138154692): (RefSeq) receptor-type tyrosine-protein kinase FLT3 isoform X1 [K05092; EC 2.7.10.1]
- FGFR2 (138169564): (RefSeq) fibroblast growth factor receptor 2 isoform X1 [K05093; EC 2.7.10.1]
- FGFR3 (138148491): (RefSeq) fibroblast growth factor receptor 3 isoform X1 [K05094; EC 2.7.10.1]
- FGFR4 (138153574): (RefSeq) fibroblast growth factor receptor 4 isoform X1 [K05095; EC 2.7.10.1]
- FLT1 (138155206): (RefSeq) vascular endothelial growth factor receptor 1 [K05096; EC 2.7.10.1]
- 138177215: vascular endothelial growth factor receptor kdr-like isoform X1 [K05096; EC 2.7.10.1]
- FLT4 (138153564): (RefSeq) vascular endothelial growth factor receptor 3 [K05097; EC 2.7.10.1]
- KDR (138175017): (RefSeq) vascular endothelial growth factor receptor 2 isoform X1 [K05098; EC 2.7.10.1]
- MET (138176289): (RefSeq) hepatocyte growth factor receptor [K05099; EC 2.7.10.1]
- TEK (138162908): (RefSeq) angiopoietin-1 receptor [K05121; EC 2.7.10.1]
- RET (138146448): (RefSeq) LOW QUALITY PROTEIN: proto-oncogene tyrosine-protein kinase receptor Ret [K05126; EC 2.7.10.1]
- VEGFC (138167677): vascular endothelial growth factor C/D [K05449]
- VEGFD (138171224): vascular endothelial growth factor C/D [K05449]
- PDGFD (138155340): platelet derived growth factor C/D [K05450]
- PDGFC (138175195): platelet derived growth factor C/D [K05450]
- GDNF (138167385): glial cell derived neurotrophic factor [K05452]
- CSF1 (138162893): macrophage colony-stimulating factor 1 [K05453]
- FLT3LG (138173334): fms-related tyrosine kinase 3 ligand [K05454]
- IGF1 (138166749): insulin-like growth factor 1 [K05459]
- KITLG (138166669): KIT ligand [K05461]
- EFNA1 (138153800): ephrin-A [K05462]
- EFNA3 (138153805): ephrin-A [K05462]
- EFNA4 (138159664): ephrin-A [K05462]
- EFNA5 (138161325): ephrin-A [K05462]
- EFNA2 (138172298): ephrin-A [K05462]
- ANGPT1 (138155647): angiopoietin 1 [K05465]
- ANGPT2 (138144112): angiopoietin 2 [K05466]
- ANGPT4 (138150427): angiopoietin 4 [K05467]
- CDC25B (138144663): M-phase inducer phosphatase 2 [K05866; EC 3.1.3.48]
- PPP3R1 (138146829): serine/threonine-protein phosphatase 2B regulatory subunit [K06268]
- IKBKB (138152084): (RefSeq) inhibitor of nuclear factor kappa-B kinase subunit beta isoform X1 [K07209; EC 2.7.11.10]
- IKBKG (138142668): (RefSeq) NF-kappa-B essential modulator isoform X1 [K07210]
- NRAS (138162824): GTPase NRas [K07828]
- RRAS (138173332): Ras-related protein R-Ras [K07829]
- RRAS2 (138163708): Ras-related protein R-Ras2 [K07830]
- MRAS (138142837): Ras-related protein M-Ras [K07831]
- RAP1B (138155820): Ras-related protein Rap-1B [K07836]
- RAC2 (138156648): Ras-related C3 botulinum toxin substrate 2 [K07860]
- RAC3 (138142914): Ras-related C3 botulinum toxin substrate 3 [K07861]
- RAPGEF2 (138168349): Rap guanine nucleotide exchange factor 2 [K08018]
- NF1 (138162565): neurofibromin 1 [K08052]
- RASA2 (138174371): Ras GTPase-activating protein 2 [K08053]
- TGFA (138146801): transforming growth factor, alpha [K08774]
- AREG (138164201): amphiregulin [K09782]
- EREG (138169072): epiregulin [K09784]
- RASGRF2 (138158794): Ras-specific guanine nucleotide-releasing factor 2 [K12326]
- RASGRP2 (138144816): RAS guanyl-releasing protein 2 [K12361]
- RASGRP3 (138149189): RAS guanyl-releasing protein 3 [K12362]
- RASGRP4 (138154078): RAS guanyl-releasing protein 4 [K12363]
- NTF4 (138173400): neurotrophin 4 [K12457]
- TGFB1 (138153908): transforming growth factor beta-1 [K13375]
- TGFB2 (138144641): transforming growth factor beta-2 [K13376]
- TGFB3 (138164261): transforming growth factor beta-3 [K13377]
- IGF2 (138176515): insulin-like growth factor 2 [K13769]
- PLA2G4A (138151014): cytosolic phospholipase A2 [K16342; EC 3.1.1.4]
- PLA2G4C (138173316): cytosolic phospholipase A2 [K16342; EC 3.1.1.4]
- PLA2G4B (138175426): cytosolic phospholipase A2 [K16342; EC 3.1.1.4]
- PLA2G4E (138175432): cytosolic phospholipase A2 [K16342; EC 3.1.1.4]
- PLA2G4D (138175433): cytosolic phospholipase A2 [K16342; EC 3.1.1.4]
- PLA2G4F (138175434): cytosolic phospholipase A2 [K16342; EC 3.1.1.4]
- RPS6KA4 (138144813): (RefSeq) ribosomal protein S6 kinase alpha-4 isoform X1 [K16510; EC 2.7.11.1]
- VEGFB (138144798): vascular endothelial growth factor B [K16858]
- PGF (138164422): placenta growth factor [K16859]
- NFATC3 (138159386): nuclear factor of activated T-cells, cytoplasmic 3 [K17333]
- PDGFB (138173002): platelet-derived growth factor subunit B [K17386]
- MAP3K21 (138143622): (RefSeq) mitogen-activated protein kinase kinase kinase 21 isoform X1 [K17534; EC 2.7.11.25]
- DUSP3 (138145905): dual specificity protein phosphatase 3 [K17614; EC 3.1.3.16, 3.1.3.48]
- PTPN5 (138149725): tyrosine-protein phosphatase non-receptor type 5 [K18018; EC 3.1.3.48]
- PTPN7 (138151088): tyrosine-protein phosphatase non-receptor type 7 [K18019; EC 3.1.3.48]
- FGF1 (138172811): fibroblast growth factor 1 [K18496]
- FGF2 (138174562): fibroblast growth factor 2 [K18497]
- PRKCB (138175800): (RefSeq) protein kinase C beta type isoform X1 [K19662; EC 2.7.11.13]
- PRKCG (138173391): (RefSeq) protein kinase C gamma type [K19663; EC 2.7.11.13]
- DUSP10 (138144625): dual specificity protein phosphatase 10 [K20216; EC 3.1.3.16, 3.1.3.48]
- DUSP1 (138172646): dual specificity protein phosphatase 1 [K21278; EC 3.1.3.16, 3.1.3.48]
- DUSP6 (138166670): dual specificity protein phosphatase 6 [K21946; EC 3.1.3.16, 3.1.3.48]
- FGF23 (138171869): fibroblast growth factor 23 [K22428]
- FGF21 (138173370): fibroblast growth factor 21 [K22429]
- FGF19 (138144705): fibroblast growth factor 19 [K22603]
- NRTN (138157550): neurturin [K25414]
- PSPN (138157350): persephin [K25416]

This pathway is MAPK signaling pathway - Petaurus breviceps papuanus (sugar glider).
KEGG pathway pbrv04010
Class: Environmental Information Processing > Signal transduction

The mitogen-activated protein kinase (MAPK) cascade is a highly conserved module that is involved in various cellular functions, including cell proliferation, differentiation and migration. Mammals express at least four distinctly regulated groups of MAPKs, extracellular signal-related kinases (ERK)-1/2, Jun amino-terminal kinases (JNK1/2/3), p38 proteins (p38alpha/beta/gamma/delta) and ERK5, that are activated by specific MAPKKs: MEK1/2 for ERK1/2, MKK3/6 for the p38, MKK4/7 (JNKK1/2) for the JNKs, and MEK5 for ERK5. Each MAPKK, however, can be activated by more than one MAPKKK, increasing the complexity and diversity of MAPK signalling. Presumably each MAPKKK confers responsiveness to distinct stimuli. For example, activation of ERK1/2 by growth factors depends on the MAPKKK c-Raf, but other MAPKKKs may activate ERK1/2 in response to pro-inflammatory stimuli.
